Staphyloxanthin biosynthesis in Cyclobacterium marinum DSM 745

Class: Carotenoid biosynthesis. Proteins placed by automatic annotation (unreviewed entries).

Other members. Genes: Cycma_1810 (G0IW18), Cycma_1166 (G0IY34)
